Pyridoxal 5'-phosphate biosynthesis in Botrytis cinerea B05.10

Class: Cofactor biosynthesis. Proteins placed by automatic annotation (unreviewed entries).

Member: pyridoxal 5'-phosphate synthase (glutamine hydrolyzing) (EC 4.3.3.6). Genes: BCIN_03g05330 (A0A384JD09)
  aldehydo-D-ribose 5-phosphate + D-glyceraldehyde 3-phosphate + L-glutamine = pyridoxal 5'-phosphate + L-glutamate + phosphate + 3 H2O + H(+) [RHEA:31507]
